# Protein homeostasis > proteolysis > metallopeptidase activities > FtsH endopeptidase activities > FtsH mitochondrial protease complexes

Organism: Salvia bowleyana
Source: MapMan bin assignment (PLAZA 5.0)

Protein homeostasis > proteolysis > metallopeptidase activities > FtsH endopeptidase activities > FtsH mitochondrial protease complexes > component FtsH4/11 (1):
SalBow4G2318

Protein homeostasis > proteolysis > metallopeptidase activities > FtsH endopeptidase activities > FtsH mitochondrial protease complexes > FtsH3/10 matrix-AAA protease heterodimers (2):
SalBow2G2909, SalBow7G1656

Identifier: 19.4.5.8.1
Parent bin: Protein homeostasis > proteolysis > metallopeptidase activities > FtsH endopeptidase activities
Child terms with annotated genes: Protein homeostasis > proteolysis > metallopeptidase activities > FtsH endopeptidase activities > FtsH mitochondrial protease complexes > component FtsH4/11 (1); Protein homeostasis > proteolysis > metallopeptidase activities > FtsH endopeptidase activities > FtsH mitochondrial protease complexes > FtsH3/10 matrix-AAA protease heterodimers (2)
